TRNA-queuosine biosynthesis in Frischella perrara

Class: tRNA modification. Proteins placed by automatic annotation (unreviewed entries).

Member: preQ1 synthase (EC 1.7.1.13). Genes: queF (FPB0191_00771, A0A0A7RZD4)
  7-aminomethyl-7-carbaguanine + 2 NADP(+) = 7-cyano-7-carbaguanine + 2 NADPH + 3 H(+) [RHEA:13409]
Member: tRNA-guanosine(34) preQ1 transglycosylase (EC 2.4.2.29). Genes: tgt (FPB0191_01910, A0A0A7S8S8)
  7-aminomethyl-7-carbaguanine + guanosine(34) in tRNA = 7-aminomethyl-7-carbaguanosine(34) in tRNA + guanine [RHEA:24104]
Member: S-adenosylmethionine:tRNA ribosyltransferase-isomerase (EC 2.4.99.17). Genes: queA (FPB0191_01912, A0A0A7S2Q0)
  7-aminomethyl-7-carbaguanosine(34) in tRNA + S-adenosyl-L-methionine = epoxyqueuosine(34) in tRNA + adenine + L-methionine + 2 H(+) [RHEA:32155]
Member: epoxyqueuosine reductase (EC 1.17.99.6). Genes: queH (FPB0191_01366, A0A0A7S0T8)
  epoxyqueuosine(34) in tRNA + AH2 = queuosine(34) in tRNA + A + H2O [RHEA:32159]
